Folate Metabolism in Salimicrobium jeotgali MJ3
Subsystem of EMBL GEMs Salimicrobium jeotgali MJ3, a genome-scale metabolic model of Salimicrobium jeotgali MJ3. It holds 8 reactions and 9 genes.
The model file names no subsystems; reactions are grouped by the subsystem or pathway that their identifiers have in BiGG, VMH, KEGG or MetaCyc, so a group may be only a fragment of its pathway.

- 2-Amino-4-hydroxy-6-(erythro-1,2,3-trihydroxypropyl)dihydropteridine triphosphate + 3 H2O -> Dihydroneopterin + 2 H+ + 3 Phosphate in the cytosol. Alkaline phosphatase  Dihydroneopterin (EC 3.1.3.1), encoded by WP_008592102.1.
- Glycolaldehyde + H2O + NAD+ -> Glycolate + 2 H+ + NADH in the cytosol. Glycolaldehyde dehydrogenase (EC 1.2.1.21), encoded by WP_008588318.1 or WP_008589596.1 or WP_008591006.1.
- ATP + 2 Amino 4 hydroxy 6 hydroxymethyl 7 8 dihydropteridine -> AMP + H+ + 2 Amino 4 hydroxy 6 hydroxymethyl 7 8 dihydropteridine diphosphate in the cytosol. 2-amino-4-hydroxy-6-hydroxymethyldihydropteridine diphosphokinase, encoded by WP_008591415.1.
- 4-Aminobenzoate + 2 Amino 4 hydroxy 6 hydroxymethyl 7 8 dihydropteridine diphosphate -> Dihydropteroate + Diphosphate in the cytosol. Dihydropteroate synthase (EC 2.5.1.15), encoded by WP_008591410.1.
- 5,10-Methylenetetrahydrofolate + NADP+ <-> 5,10-Methenyltetrahydrofolate + NADPH in the cytosol. Methylenetetrahydrofolate dehydrogenase (NADP) (EC 1.5.1.5), encoded by WP_008588916.1.
- H2O + 5,10-Methenyltetrahydrofolate <-> 10-Formyltetrahydrofolate + H+ in the cytosol. Methenyltetrahydrofolate cyclohydrolase (EC 3.5.4.9), encoded by WP_008588916.1.
- 10-Formyltetrahydrofolate + H2O -> Formate + H+ + 5,6,7,8-Tetrahydrofolate in the cytosol. Formyltetrahydrofolate deformylase (EC 3.5.1.10), encoded by WP_008588189.1.
- 2 H+ + 5,10-Methylenetetrahydrofolate + NADPH -> 5-Methyltetrahydrofolate + NADP+ in the cytosol. 5 10 methylenetetrahydrofolatereductase  NADPH (EC 1.5.1.20), encoded by WP_008590183.1.

Genes: WP_008592102.1, WP_008591410.1, WP_008588189.1, WP_008588318.1, WP_008589596.1, WP_008591006.1, WP_008591415.1, WP_008588916.1, WP_008590183.1